Organism: Rhizomicrobium palustre. Proteins placed by automatic annotation (unreviewed entries).

Sub-pathway: (S)-lactate from pyruvate
Step 1 of 1: L-lactate dehydrogenase (EC 1.1.1.27). Genes: ldh (FHS83_000643, A0A846MVS6)
  (S)-lactate + NAD(+) = pyruvate + NADH + H(+) [RHEA:23444]

Pathway: pyruvate fermentation to lactate (fermentation) in Rhizomicrobium palustre.
